A KEGG organism pathway
Organism: Amphiprion ocellaris (clown anemonefish) (Eukaryotes > Animals > Fishes > other Teleostei)
Derived from the reference map by orthology, which does not show that the pathway is active here.

Interactions and regulation (reference wiring, genes placed by orthology)
  pex1 is linked to pex6 (relation type not given).
  pex6 is linked to pex26 (relation type not given).
  pex7 is linked to pex5la group (pex5la, pex5, 111564484 [PEX5], 129347293 [PEX5]) (relation type not given).
  pex5la group is linked to pex14 (relation type not given).
  pex13 is linked to pex14 (relation type not given).

Genes
  idh2 (111582091): isocitrate dehydrogenase [NADP], mitochondrial [K00031; EC 1.1.1.42]
  idh1 (111585775): isocitrate dehydrogenase [NADP] cytoplasmic [K00031; EC 1.1.1.42]
  111587580: isocitrate dehydrogenase [NADP], mitochondrial-like [K00031; EC 1.1.1.42]
  xdh (111587270): xanthine dehydrogenase/oxidase [K00106; EC 1.17.1.4, 1.17.3.2]
  acox3 (111564180): peroxisomal acyl-coenzyme A oxidase 3 isoform X1 [K00232; EC 1.3.3.6]
  acox1 (111564207): peroxisomal acyl-coenzyme A oxidase 1 isoform X1 [K00232; EC 1.3.3.6]
  ddo (111578562): D-aspartate oxidase [K00272; EC 1.4.3.1]
  dao (111588560): D-amino-acid oxidase [K00273; EC 1.4.3.3]
  pipox (111572794): peroxisomal sarcosine oxidase-like [K00306; EC 1.5.3.1, 1.5.3.7]
  111577441: peroxisomal N(1)-acetyl-spermine/spermidine oxidase [K00308; EC 1.5.3.13]
  111577442: peroxisomal N(1)-acetyl-spermine/spermidine oxidase-like [K00308; EC 1.5.3.13]
  phyh (111564974): phytanoyl-CoA dioxygenase, peroxisomal isoform X2 [K00477; EC 1.14.11.18]
  111565257: carnitine O-acetyltransferase-like [K00624; EC 2.3.1.7]
  111577880: carnitine O-acetyltransferase-like isoform X2 [K00624; EC 2.3.1.7]
  111577881: carnitine O-acetyltransferase-like isoform X1 [K00624; EC 2.3.1.7]
  cratb (111583596): carnitine O-acetyltransferase b [K00624; EC 2.3.1.7]
  111586481: carnitine O-acetyltransferase-like [K00624; EC 2.3.1.7]
  gnpat (111564605): dihydroxyacetone phosphate acyltransferase isoform X1 [K00649; EC 2.3.1.42]
  agps (111577837): alkyldihydroxyacetonephosphate synthase, peroxisomal [K00803; EC 2.5.1.26]
  agxta (111565034): serine--pyruvate aminotransferase [K00830; EC 2.6.1.44, 2.6.1.45, 2.6.1.51]
  agxtb (111578809): serine--pyruvate aminotransferase-like [K00830; EC 2.6.1.44, 2.6.1.45, 2.6.1.51]
  mvk (111568310): mevalonate kinase isoform X1 [K00869; EC 2.7.1.36]
  mlycd (111588644): malonyl-CoA decarboxylase, mitochondrial [K01578; EC 4.1.1.9]
  hmgcll1 (111562679): 3-hydroxymethyl-3-methylglutaryl-CoA lyase, cytoplasmic isoform X1 [K01640; EC 4.1.3.4]
  hmgcl (111579574): hydroxymethylglutaryl-CoA lyase, mitochondrial [K01640; EC 4.1.3.4]
  amacr (111564846): alpha-methylacyl-CoA racemase [K01796; EC 5.1.99.4]
  acsl5 (111563180): long-chain-fatty-acid--CoA ligase 5 [K01897; EC 6.2.1.3]
  acsl6 (111563733): long-chain-fatty-acid--CoA ligase 6-like isoform X1 [K01897; EC 6.2.1.3]
  acsl1a (111575311): long-chain-fatty-acid--CoA ligase 1 isoform X1 [K01897; EC 6.2.1.3]
  acsl3a (111577116): long-chain-fatty-acid--CoA ligase 3 [K01897; EC 6.2.1.3]
  acsl3b (111577308): long-chain-fatty-acid--CoA ligase 3-like [K01897; EC 6.2.1.3]
  acsl2 (111578646): long-chain-fatty-acid--CoA ligase 1-like [K01897; EC 6.2.1.3]
  111580985: long-chain-fatty-acid--CoA ligase 1-like [K01897; EC 6.2.1.3]
  acsl4a (111583178): long-chain-fatty-acid--CoA ligase 4 [K01897; EC 6.2.1.3]
  nudt12 (111571179): peroxisomal NADH pyrophosphatase NUDT12 isoform X1 [K03426; EC 3.6.1.22]
  nudt13 (111585458): nucleoside diphosphate-linked moiety X motif 13 isoform X2 [K03426; EC 3.6.1.22]
  cat (111578837): catalase [K03781; EC 1.11.1.6]
  sod2 (111574223): superoxide dismutase [Mn], mitochondrial [K04564; EC 1.15.1.1]
  sod1 (111575864): superoxide dismutase [Cu-Zn] [K04565; EC 1.15.1.1]
  abcd1 (111568631): ATP-binding cassette sub-family D member 1 isoform X1 [K05675; EC 7.6.2.4]
  111570177: ATP-binding cassette sub-family D member 2 [K05676; EC 7.6.2.4]
  abcd3a (111589191): ATP-binding cassette sub-family D member 3a isoform X1 [K05677; EC 7.6.2.4]
  abcd4 (111566659): ATP-binding cassette sub-family D member 4 isoform X1 [K05678; EC 7.6.2.8]
  crot (111581712): peroxisomal carnitine O-octanoyltransferase isoform X1 [K05940; EC 2.3.1.137]
  pex2 (111565922): peroxin-2 [K06664; EC 2.3.2.27, 2.3.2.36]
  acaa1 (111563089): 3-ketoacyl-CoA thiolase, peroxisomal isoform X2 [K07513; EC 2.3.1.16]
  ehhadh (111588505): peroxisomal bifunctional enzyme [K07514; EC 4.2.1.17, 1.1.1.35, 5.3.3.8]
  pecr (111571316): peroxisomal trans-2-enoyl-CoA reductase [K07753; EC 1.3.1.38]
  ephx2 (111573235): bifunctional epoxide hydrolase 2 [K08726; EC 3.3.2.10, 3.1.3.76]
  zgc:158482 (111563882): very long-chain acyl-CoA synthetase-like [K08746; EC 6.2.1.-, 6.2.1.3]
  111577621: very long-chain acyl-CoA synthetase-like [K08746; EC 6.2.1.-, 6.2.1.3]
  111577704: very long-chain acyl-CoA synthetase-like [K08746; EC 6.2.1.-, 6.2.1.3]
  zgc:101540 (111577715): very long-chain acyl-CoA synthetase-like [K08746; EC 6.2.1.-, 6.2.1.3]
  scp2a (111587618): sterol carrier protein 2 [K08764; EC 2.3.1.176]
  dhrs4 (111567481): dehydrogenase/reductase SDR family member 4 [K11147; EC 1.1.-.-]
  prdx5 (111585300): peroxiredoxin-5, mitochondrial [K11187; EC 1.11.1.24]
  hao2 (111570572): hydroxyacid oxidase 2 isoform X2 [K11517; EC 1.1.3.15]
  hao1 (111578286): hydroxyacid oxidase 1 [K11517; EC 1.1.3.15]
  acot8 (111562665): acyl-coenzyme A thioesterase 8 [K11992; EC 3.1.2.27]
  hacl1 (111588844): 2-hydroxyacyl-CoA lyase 1 [K12261; EC 4.1.2.63]
  hsd17b4 (111564685): peroxisomal multifunctional enzyme type 2 [K12405; EC 1.1.1.-, 4.2.1.107, 4.2.1.119]
  ech1 (111579387): delta(3,5)-Delta(2,4)-dienoyl-CoA isomerase, mitochondrial isoform X1 [K12663; EC 5.3.3.21]
  decr2 (111579698): peroxisomal 2,4-dienoyl-CoA reductase [(3E)-enoyl-CoA-producing] isoform X1 [K13237; EC 1.3.1.124]
  eci2 (111581433): enoyl-CoA delta isomerase 2, mitochondrial isoform X2 [K13239; EC 5.3.3.8]
  pmvk (111569478): phosphomevalonate kinase [K13273; EC 2.7.4.2]
  prdx2 (111568181): peroxiredoxin-2 [K13279; EC 1.11.1.24]
  prdx1 (111587211): peroxiredoxin-1 [K13279; EC 1.11.1.24]
  111576829: glutathione S-transferase kappa 1-like [K13299; EC 2.5.1.18]
  111576831: glutathione S-transferase kappa 1-like [K13299; EC 2.5.1.18]
  111582043: glutathione S-transferase kappa 1-like [K13299; EC 2.5.1.18]
  pex16 (111564413): peroxin-16 [K13335]
  pex3 (111566958): peroxisomal biogenesis factor 3 [K13336]
  pex19 (111585347): peroxin-19 [K13337]
  pex1 (111567755): peroxisome biogenesis factor 1 [K13338; EC 3.6.4.-]
  pex6 (111580266): peroxisome biogenesis factor 6 isoform X1 [K13339; EC 3.6.4.-]
  pex26 (111584038): peroxin-26 [K13340]
  pex7 (111572017): peroxin-7 [K13341]
  111564484: PEX5-related protein-like isoform X1 [K13342]
  pex5la (111565986): PEX5-related protein [K13342]
  pex5 (111571084): peroxisomal biogenesis factor 5 [K13342]
  129347293: peroxin-5 [K13342]
  pex14 (111573229): peroxisomal membrane protein PEX14 [K13343]
  pex13 (111574681): peroxin-13 [K13344]
  pex12 (111588543): peroxin-12 [K13345]
  pex10 (111576082): peroxin-10 [K13346; EC 2.3.2.27]
  pxmp2 (111588556): peroxisomal membrane protein 2 [K13347]
  mpv17l2 (111574034): protein Mpv17 [K13348]
  mpv17 (111575080): protein Mpv17 [K13348]
  si:ch211-120k19.1 (111574732): Mpv17-like protein [K13349]
  mpv17l (111576421): Mpv17-like protein [K13349]
  111581303: Mpv17-like protein [K13349]
  pxmp4 (111576060): peroxisomal membrane protein 4 [K13350]
  pex11a (111585785): peroxin-11A [K13351]
  pex11b (111580953): peroxin-11B [K13352]
  slc25a17l (111576165): solute carrier family 25 (peroxisomal adenine nucleotide transporter), member 17 [K13354]
  slc25a17 (111584021): solute carrier family 25 (peroxisomal adenine nucleotide transporter), member 17 [K13354]
  nudt19 (111587972): nucleoside diphosphate-linked moiety X motif 19 [K13355; EC 3.6.1.77]
  si:dkey-97m3.1 (111567458): fatty acyl-CoA reductase 1 isoform X1 [K13356; EC 1.2.1.84]
  far1 (111581453): fatty acyl-CoA reductase 1 isoform X1 [K13356; EC 1.2.1.84]
  111569685: peroxisomal coenzyme A diphosphatase NUDT7 [K17879; EC 3.6.1.77]
  129348577: peroxisomal coenzyme A diphosphatase NUDT7-like [K17879; EC 3.6.1.77]

Name of this pathway: Peroxisome - Amphiprion ocellaris (clown anemonefish)
KEGG pathway aoce04146
Class: Cellular Processes > Transport and catabolism
